Organism: Setaria italica
Source: MapMan bin assignment (PLAZA 5.0)

Genes assigned to this bin (1):
- Seita.1G093900

MapMan bin: Protein biosynthesis > organelle machinery > plastidial ribosome > large ribosomal subunit proteome > component psRPL3
Identifier: 17.7.2.1.3
Parent bin: Protein biosynthesis > organelle machinery > plastidial ribosome > large ribosomal subunit proteome
